Tetrahydrofolate interconversion in Geotrichum candidum

Class: One-carbon metabolism. Proteins placed by automatic annotation (unreviewed entries).

Member: glycine hydroxymethyltransferase (EC 2.1.2.1). Genes: BN980_GECA02s04520g (A0A0J9X3J8), BN980_GECA02s08238g (A0A0J9X653)
  (6R)-5,10-methylene-5,6,7,8-tetrahydrofolate + glycine + H2O = (6S)-5,6,7,8-tetrahydrofolate + L-serine [RHEA:15481]
Member: methenyltetrahydrofolate cyclohydrolase (EC 3.5.4.9); methylenetetrahydrofolate dehydrogenase (NADP(+)) (EC 1.5.1.5); formate--tetrahydrofolate ligase (EC 6.3.4.3). Genes: BN980_GECA09s02265g (A0A0J9XBT0), BN980_GECA01s00912g (A0A0J9YH90)
  (6R)-5,10-methenyltetrahydrofolate + H2O = (6R)-10-formyltetrahydrofolate + H(+) [RHEA:23700]
  (6R)-5,10-methylene-5,6,7,8-tetrahydrofolate + NADP(+) = (6R)-5,10-methenyltetrahydrofolate + NADPH [RHEA:22812]
  (6S)-5,6,7,8-tetrahydrofolate + formate + ATP = (6R)-10-formyltetrahydrofolate + ADP + phosphate [RHEA:20221]
Other members. Genes: BN980_GECA01s02474g (A0A0J9X2J3), BN980_GECA05s02023g (A0A0J9X8D8), BN980_GECA14s02826g (A0A0J9XG79)
